# Small cell lung cancer - Phascolarctos cinereus (koala)
KEGG pathway pcw05222
Organism: Phascolarctos cinereus (koala) (Eukaryotes > Animals > Mammals > other Metatheria)
Genes are placed on KEGG's reference pathway by orthology. The organism may not use every step.
Class: Human Diseases > Cancer: specific types

Lung cancer is a leading cause of cancer death among men and women in industrialized countries. Small cell lung carcinoma (SCLC) is a highly aggressive neoplasm, which accounts for approximately 25% of all lung cancer cases. Molecular mechanisms altered in SCLC include induced expression of oncogene, MYC, and loss of tumorsuppressor genes, such as p53, PTEN, RB, and FHIT. The overexpression of MYC proteins in SCLC is largely a result of gene amplification. Such overexpression leads to more rapid proliferation and loss of terminal differentiation. Mutation or deletion of p53 or PTEN can lead to more rapid proliferation and reduced apoptosis. The retinoblastoma gene RB1 encodes a nuclear phosphoprotein that helps to regulate cell-cycle progression. The fragile histidine triad gene FHIT encodes the enzyme diadenosine triphosphate hydrolase, which is thought to have an indirect role in proapoptosis and cell-cycle control.

[Interactions and regulation (reference wiring, genes placed by orthology)]
  Retinoate/9-cis-Retinoic acid has lost its interaction with the complex of RXRA/RXRB/RXRG + RARB.
  BCL2 inhibits BAX.
  TP53 has lost its interaction with CDKN1A, GADD45G/GADD45A/GADD45B, BAX, BAK1, DDB2 and POLK.
  CYCS group (CYCS, 110203137 [CYC], 110218003 [CYC], 110218411 [CYC]) has lost its interaction with CASP9.
  CASP9 has lost its interaction with CASP3.
  APAF1 has lost its interaction with CASP9.
  E2F1/E2F2/E2F3 dissociates from RB1.
  The complex of MAX + MYC induces expression of the complex of CDK4/CDK6 + CCND1 and CKS1B/CKS2.
  The complex of MAX + MYC inhibits ZBTB17.
  ZBTB17 induces expression of 110201194 [CDKN2B].
  110201194 [CDKN2B] inhibits the complex of CDK4/CDK6 + CCND1.
  The complex of CDK4/CDK6 + CCND1 phosphorylates RB1.
  CKS1B/CKS2 activates SKP2.
  SKP2 inhibits CDKN1B.
  CDKN1B inhibits the complex of CCNE2/CCNE1 + CDK2.
  The complex of CCNE2/CCNE1 + CDK2 phosphorylates RB1.
  LAMC1 group (LAMC1, LAMB1, LAMA1, LAMA2, FN1, COL4A5, COL4A2, COL4A1, COL4A3, COL4A4, LAMA3, LAMA5, LAMA4, LAMB2, LAMB3, LAMB4, LAMC2, LAMC3, LOC110216959) activates the complex of ITGB1 + ITGA2B group (ITGA2B, ITGA2, ITGA3, ITGA6, ITGAV).
  The complex of ITGB1 + ITGA2B group activates PTK2.
  PTK2 activates PIK3CD group (PIK3CD, PIK3CA, PIK3CB, PIK3R3, PIK3R1, PIK3R2).
  PIK3CD group is linked to AKT2/AKT1/AKT3 via Phosphatidylinositol-3,4,5-trisphosphate.
  AKT2/AKT1/AKT3 activates CHUK/IKBKB/IKBKG by phosphorylation.
  CHUK/IKBKB/IKBKG phosphorylates NFKBIA.
  NFKBIA dissociates from NFKB1/RELA.
  NFKB1/RELA induces expression of CCND1, XIAP group (XIAP, BIRC7, 110215022 [BIRC2_3], 110215023 [BIRC2_3]), BCL2L1, TRAF1 group (TRAF1, TRAF2, TRAF3, TRAF6, TRAF4, TRAF5), PTGS2 and NOS2.
  PTEN has lost its interaction with Phosphatidylinositol-3,4,5-trisphosphate.

[Genes]
  NOS2 (110192171): nitric oxide synthase, inducible [K13241; EC 1.14.13.39]
  TRAF4 (110192193): TNF receptor-associated factor 4 isoform X1 [K09848]
  TRAF6 (110192620): TNF receptor-associated factor 6 [K03175; EC 2.3.2.27]
  TP53 (110194271): cellular tumor antigen p53 [K04451]
  PTK2 (110194600): focal adhesion kinase 1 isoform X1 [K05725; EC 2.7.10.2]
  COL4A5 (110194741): collagen alpha-5(IV) chain [K06237]
  RELA (110195563): transcription factor p65 isoform X1 [K04735]
  LAMA3 (110195785): laminin subunit alpha-3 isoform X1 [K06240]
  CCNE2 (110195790): G1/S-specific cyclin-E2 isoform X1 [K06626]
  GADD45G (110195907): growth arrest and DNA damage-inducible protein GADD45 gamma [K04402]
  IKBKB (110196387): inhibitor of nuclear factor kappa-B kinase subunit beta isoform X1 [K07209; EC 2.7.11.10]
  COL4A2 (110196697): collagen alpha-2(IV) chain [K06237]
  COL4A1 (110196698): collagen alpha-1(IV) chain [K06237]
  CCND1 (110197171): G1/S-specific cyclin-D1 [K04503]
  COL4A3 (110197222): LOW QUALITY PROTEIN: collagen alpha-3(IV) chain [K06237]
  RARB (110197316): retinoic acid receptor beta isoform X1 [K08528]
  TRAF3 (110197337): TNF receptor-associated factor 3 [K03174]
  ZBTB17 (110198716): zinc finger and BTB domain-containing protein 17 isoform X1 [K10500]
  CASP9 (110198824): caspase-9 [K04399; EC 3.4.22.62]
  LAMC3 (110198932): laminin subunit gamma-3 [K06247]
  RXRB (110199336): retinoic acid receptor RXR-beta isoform X1 [K08525]
  PIK3CD (110199476): phosphatidylinositol 4,5-bisphosphate 3-kinase catalytic subunit delta isoform [K00922; EC 2.7.1.153]
  PTEN (110199935): phosphatidylinositol 3,4,5-trisphosphate 3-phosphatase and dual-specificity protein phosphatase PTEN [K01110; EC 3.1.3.16, 3.1.3.48, 3.1.3.67]
  LAMA1 (110199966): LOW QUALITY PROTEIN: laminin subunit alpha-1 [K05637]
  COL4A4 (110200243): collagen alpha-4(IV) chain [K06237]
  IKBKG (110200334): NF-kappa-B essential modulator isoform X1 [K07210]
  XIAP (110200954): E3 ubiquitin-protein ligase XIAP [K04725; EC 2.3.2.27]
  110201194: cyclin-dependent kinase inhibitor 2B [K04685]
  FHIT (110201683): bis(5'-adenosyl)-triphosphatase isoform X1 [K01522; EC 3.6.1.29]
  ITGAV (110201716): integrin alpha-V [K06487]
  AKT2 (110202713): RAC-beta serine/threonine-protein kinase [K04456; EC 2.7.11.1]
  AKT1 (110203042): LOW QUALITY PROTEIN: RAC-alpha serine/threonine-protein kinase [K04456; EC 2.7.11.1]
  110203137: cytochrome c [K08738]
  PIK3CA (110204454): phosphatidylinositol 4,5-bisphosphate 3-kinase catalytic subunit alpha isoform [K00922; EC 2.7.1.153]
  LAMA5 (110205178): LOW QUALITY PROTEIN: laminin subunit alpha-5 [K06240]
  BIRC7 (110205196): LOW QUALITY PROTEIN: baculoviral IAP repeat-containing protein 7 [K16061]
  TRAF2 (110205309): TNF receptor-associated factor 2 isoform X1 [K03173; EC 2.3.2.27]
  RXRA (110205364): retinoic acid receptor RXR-alpha isoform X1 [K08524]
  AKT3 (110205475): RAC-gamma serine/threonine-protein kinase isoform X1 [K04456; EC 2.7.11.1]
  E2F2 (110206051): transcription factor E2F2 isoform X1 [K09389]
  LAMC1 (110206842): laminin subunit gamma-1 [K05635]
  LAMC2 (110206843): laminin subunit gamma-2 [K06246]
  PTGS2 (110206875): prostaglandin G/H synthase 2 [K11987; EC 1.14.99.1]
  LAMB4 (110206931): LOW QUALITY PROTEIN: laminin subunit beta-4 [K06245]
  LAMB1 (110207016): laminin subunit beta-1 [K05636]
  CCNE1 (110207433): G1/S-specific cyclin-E1 [K06626]
  PIK3CB (110208219): phosphatidylinositol 4,5-bisphosphate 3-kinase catalytic subunit beta isoform isoform X1 [K00922; EC 2.7.1.153]
  E2F3 (110208713): transcription factor E2F3 isoform X1 [K06620]
  LAMA2 (110208858): laminin subunit alpha-2 isoform X1 [K05637]
  CDK6 (110209152): cyclin-dependent kinase 6 isoform X1 [K02091; EC 2.7.11.22]
  PIK3R3 (110209293): phosphatidylinositol 3-kinase regulatory subunit gamma [K02649]
  NFKB1 (110209686): LOW QUALITY PROTEIN: nuclear factor NF-kappa-B p105 subunit [K02580]
  RXRG (110209882): retinoic acid receptor RXR-gamma isoform X1 [K08526]
  CDK2 (110210908): cyclin-dependent kinase 2 isoform X1 [K02206; EC 2.7.11.22]
  CDK4 (110210989): cyclin-dependent kinase 4 [K02089; EC 2.7.11.22]
  ITGB1 (110211245): integrin beta-1 isoform X1 [K05719]
  TRAF1 (110211345): TNF receptor-associated factor 1 isoform X1 [K03172]
  BCL2L1 (110211412): bcl-2-like protein 1 isoform X1 [K04570]
  ITGA6 (110211575): integrin alpha-6 isoform X1 [K06485]
  NFKBIA (110211795): NF-kappa-B inhibitor alpha [K04734]
  CKS1B (110211967): cyclin-dependent kinases regulatory subunit 1 isoform X1 [K02219]
  GADD45A (110212964): growth arrest and DNA damage-inducible protein GADD45 alpha [K04402]
  CYCS (110213139): cytochrome c [K08738]
  RB1 (110213446): retinoblastoma-associated protein isoform X1 [K06618]
  CHUK (110213919): inhibitor of nuclear factor kappa-B kinase subunit alpha isoform X1 [K04467; EC 2.7.11.10]
  BCL2 (110214751): LOW QUALITY PROTEIN: apoptosis regulator Bcl-2 [K02161]
  SKP2 (110214774): S-phase kinase-associated protein 2 isoform X1 [K03875]
  110215022: baculoviral IAP repeat-containing protein 2/3 [K16060]
  110215023: baculoviral IAP repeat-containing protein 2/3 [K16060]
  ITGA2 (110215432): integrin alpha-2 isoform X1 [K06481]
  ITGA3 (110215841): integrin alpha-3 [K06482]
  ITGA2B (110215866): integrin alpha-IIb isoform X1 [K06476]
  MYC (110216083): myc proto-oncogene protein [K04377]
  PIK3R1 (110216530): phosphatidylinositol 3-kinase regulatory subunit alpha isoform X1 [K02649]
  POLK (110216585): DNA polymerase kappa isoform X1 [K03511; EC 2.7.7.7]
  E2F1 (110216806): transcription factor E2F1 [K17454]
  LOC110216959 (110216959): laminin, beta 2 [K06243]
  LAMB2 (110216962): laminin subunit beta-2 [K06243]
  CDKN1A (110217257): cyclin-dependent kinase inhibitor 1 isoform X1 [K06625]
  BAK1 (110217311): bcl-2 homologous antagonist/killer [K14021]
  110218003: cytochrome c [K08738]
  110218411: cytochrome c [K08738]
  CDKN1B (110218707): cyclin-dependent kinase inhibitor 1B isoform X1 [K06624]
  FN1 (110219415): fibronectin isoform X1 [K05717]
  BAX (110219776): apoptosis regulator BAX [K02159]
  MAX (110220610): protein max isoform X1 [K04453]
  APAF1 (110221734): LOW QUALITY PROTEIN: apoptotic protease-activating factor 1 [K02084]
  CASP3 (110222594): caspase-3 [K02187; EC 3.4.22.56]
  TRAF5 (110222706): TNF receptor-associated factor 5 isoform X1 [K09849]
  LAMB3 (110222728): laminin subunit beta-3 [K06244]
  LAMA4 (110222892): laminin subunit alpha-4 isoform X1 [K06241]
  PIK3R2 (110223395): phosphatidylinositol 3-kinase regulatory subunit beta [K02649]
  GADD45B (110223449): growth arrest and DNA damage-inducible protein GADD45 beta [K04402]
  CKS2 (110223828): cyclin-dependent kinases regulatory subunit 2 [K02219]
  DDB2 (110223919): LOW QUALITY PROTEIN: DNA damage-binding protein 2 [K10140]

[Compounds on the reference map, across all species]
Retinoate; Phosphatidylinositol-3,4,5-trisphosphate; 9-cis-Retinoic acid

[Diseases]
  Small cell lung cancer (H00013)

[Related pathways]
  Cell cycle; p53 signaling pathway; PI3K-Akt signaling pathway; Apoptosis; Focal adhesion; ECM-receptor interaction
